Porphyrin and chlorophyll metabolism in Leptotrichia massiliensis
Subsystem of 1852388.3 (emmamglass/ProbioticsAndWomensHealth), a genome-scale metabolic model of Leptotrichia massiliensis. It holds 38 reactions and 39 genes.
The model file names no subsystems; reactions are grouped by the subsystem or pathway that their identifiers have in BiGG, VMH, KEGG or MetaCyc, so a group may be only a fragment of its pathway.
The model names genes by KEGG entries, such as lba:Lebu_0096. These are probably homologs, not this organism's own genes.

1. precorrin-8X methylmutase, EC 5.4.1.2, 5.4.99.60
   Cobalt-precorrin 8 <-> H+ + Cobyrinate  (cytosol)
   Genes: lba:Lebu_0096

2. Cobyrinate:L-Glutamine Amido-Ligase (Adp-Forming), EC 6.3.5.11
   2 H2O + 2 ATP + 2 L-Glutamine + Cobyrinate <-> Cob(II)yrinate diamide + 2 ADP + 2 Phosphate + 2 L-Glutamate + 2 H+  (cytosol)
   Genes: lhf:JCM16775_2410

3. rxn06887, EC 6.3.5.9
   2 H2O + 2 ATP + 2 L-Glutamine + Hydrogenobyrinate <-> Hydrogenobyrinate diamide + 2 ADP + 2 Phosphate + 2 L-Glutamate + 2 H+  (cytosol)
   Genes: lhf:JCM16775_2410

4. adenosylcobyric acid synthase (glutamine-hydrolysing), EC 6.3.5.10
   Adenosyl cobyrinate diamide + 4 H2O + 4 ATP + 4 L-Glutamine <-> Adenosylcobyric acid + 4 ADP + 4 Phosphate + 4 L-Glutamate + 4 H+  (cytosol)
   Genes: lwd:JCM16777_0063

5. Adenosylcobinamide-Phosphate Synthase, EC 6.3.1.10
   ATP + (R)-1-Aminopropan-2-yl phosphate + Adenosylcobyric acid <-> Adenosyl cobinamide phosphate + ADP + Phosphate + H+  (cytosol)
   Genes: lhf:JCM16775_0641

6. rxn04413, EC 2.7.1.156
   GTP + Adenosyl cobinamide <-> GDP + H+ + Adenosyl cobinamide phosphate  (cytosol)
   Genes: lhf:JCM16775_2078

7. Adenosyl cobinamide phosphate guanyltransferase, EC 2.7.7.62
   GTP + Adenosyl cobinamide phosphate <-> Adenosylcobinamide-GDP + PPi  (cytosol)
   Genes: lhf:JCM16775_2078

8. Cobs, EC 2.7.8.26
   Adenosylcobinamide-GDP + alpha-Ribazole <-> H+ + GMP + Calomide  (cytosol)
   Genes: lhf:JCM16775_0453

9. Atp:Cob(I)Alamin Co-Beta-Adenosyltransferase, EC 2.5.1.17
   Cbl + ATP <-> Calomide + Triphosphate  (cytosol)
   Genes: lhg:JMUB5056_0038 or lhg:JMUB5056_1443

10. ATP:cobinamide Cobeta-adenosyltransferase, EC 2.5.1.17
   Cobinamide + ATP <-> Adenosyl cobinamide + Triphosphate  (cytosol)
   Genes: lhg:JMUB5056_1443

11. ATP:cob(I)yrinic acid-a,c-diamide Cobeta-adenosyltransferase, EC 2.5.1.17
   Cob(I)yrinate diamide + ATP <-> Adenosyl cobyrinate diamide + Triphosphate  (cytosol)
   Genes: lhg:JMUB5056_1443

12. adenosylcobyric acid:(R)-1-aminopropan-2-ol ligase (ADP-forming), EC 6.3.1.10
   1-Aminopropan-2-ol + ATP + Adenosylcobyric acid <-> ADP + Phosphate + H+ + Adenosyl cobinamide  (cytosol)
   Genes: lhf:JCM16775_0641

13. Adenosyl cobinamide kinase, EC 2.7.1.156
   Adenosyl cobinamide + ATP <-> Adenosyl cobinamide phosphate + ADP + H+  (cytosol)
   Genes: lhf:JCM16775_2078

14. Precorrin 8X 11,12-methylmutase, EC 5.4.1.2, 5.4.99.61
   Precorrin 8 + 3 H+ <-> Hydrogenobyrinate  (cytosol)
   Genes: lba:Lebu_0096

15. L-threonine-O-3-phosphate carboxy-lyase, EC 4.1.1.81
   L-Threonine phosphate + H+ -> (R)-1-Aminopropan-2-yl phosphate + CO2  (cytosol)
   Genes: lhg:JMUB5056_2212

16. CobT, EC 2.4.2.21
   Dimethylbenzimidazole + Nicotinate ribonucleotide <-> alpha-Ribazole 5'-phosphate + H+ + Niacin  (cytosol)
   Genes: bpsa:BBU_1201 or lhg:JMUB5056_0450

17. alpha-ribazole 5-phosphate phosphatase, EC 3.1.3.73
   H2O + alpha-Ribazole 5'-phosphate -> alpha-Ribazole + Phosphate  (cytosol)
   Genes: lte:JMUB4039_2145 or lhf:JCM16775_0452

18. Coproporphyrinogen-Iii:S-Adenosyl-L-Methionine Oxidoreductase(Decarboxylating), EC 1.3.98.3, 1.3.99.22
   CoproporphyrinogenIII + 2 S-Adenosyl-L-methionine <-> ProtoporphyrinogenIX + 2 5'-Deoxyadenosine + 2 CO2 + 2 L-Methionine  (cytosol)
   Genes: fhw:RN87_05825 or lhg:JMUB5056_1920 or lhf:JCM16775_0209

19. Magnesium-protoporphyrin IX chelatase, EC 6.6.1.1
   Mg + Protoporphyrin + H2O + ATP <-> Mg-protoporphyrin IX + ADP + Phosphate + 3 H+  (cytosol)
   Genes: mear:Mpt1_c08210

20. precorrin-6Y:NADP+ oxidoreductase, EC 1.3.1.54
   Precorrin 6B + NADP <-> Precorrin 6A + NADPH + H+  (cytosol)
   Genes: lte:JMUB4039_2144

21. S-Adenosyl-L-methionine:precorrin-3B C17-methyltransferase, EC 2.1.1.131
   Precorrin 3B + S-Adenosyl-L-methionine <-> Precorrin 4 + S-Adenosyl-homocysteine + 2 H+  (cytosol)
   Genes: lhf:JCM16775_0549

22. S-Adenosyl-L-Methionine:Cobalt-Precorrin-5B (C1)-Methyltransferase, EC 2.1.1.195
   Cobalt-precorrin 5B + S-Adenosyl-L-methionine <-> Cobalt-precorrin 6 + S-Adenosyl-homocysteine + H+  (cytosol)
   Genes: fpr:FP2_02770 or pth:PTH_0951 or lhf:JCM16775_2408 or fpa:FPR_29210

23. S-Adenosyl-L-methionine:precorrin-4 C20-methyltransferase, EC 2.1.1.130
   S-Adenosyl-L-methionine + Precorrin 2 <-> Precorrin 3A + S-Adenosyl-homocysteine + H+  (cytosol)
   Genes: lhf:JCM16775_2403

24. S-adenosyl-L-methionine:cobalt-factor-II C20-methyltransferase, EC 2.1.1.151
   S-Adenosyl-L-methionine + Cobalt-precorrin 2 <-> Cobalt-factor III + S-Adenosyl-homocysteine + H+  (cytosol)
   Genes: lhf:JCM16775_2403

25. Uroporphyrinogen Methyltransferase, EC 2.1.1.107
   2 S-Adenosyl-L-methionine + UroporphyrinogenIII <-> 2 S-Adenosyl-homocysteine + H+ + Precorrin 2  (cytosol)
   Genes: lhf:JCM16775_2468

26. S-adenosyl-L-methionine:precorrin-4 C11 methyltransferase, EC 2.1.1.133
   Precorrin 4 + S-Adenosyl-L-methionine <-> Precorrin 5 + S-Adenosyl-homocysteine + H+  (cytosol)
   Genes: lsz:JCM16776_0082 or fpl:Ferp_2275

27. Precorrin-4 C11-Methyltransferase, EC 2.1.1.133
   Cobalt-precorrin 4 + S-Adenosyl-L-methionine <-> Cobalt-precorrin 5 + S-Adenosyl-homocysteine  (cytosol)
   Genes: lsz:JCM16776_0082 or fpl:Ferp_2275

28. precorrin-3B C17-methyltransferase, EC 2.1.1.131
   Cobalt-precorrin 3 + S-Adenosyl-L-methionine <-> Cobalt-precorrin 4 + S-Adenosyl-homocysteine + H+  (cytosol)
   Genes: lhf:JCM16775_0549

29. Cobalt-Precorrin5A Hydrolase, EC 3.7.1.12
   H2O + Cobalt-precorrin 5 <-> H+ + Acetaldehyde + Cobalt-precorrin 5B  (cytosol)
   Genes: lba:Lebu_0414

30. S-Adenosyl-L-methionine:uroporphyrin-III C-methyltransferase, EC 1.3.1.76
   Precorrin 2 + NAD <-> NADH + 2 H+ + Sirohydrochlorin  (cytosol)
   Genes: lhf:JCM16775_0463

31. Sirohydrochlorin Ferrochelatase, EC 4.99.1.4
   Sirohydrochlorin + Fe2+ <-> Siroheme + 2 H+  (cytosol)
   Genes: lhf:JCM16775_0463

32. Anaerobic Cobalt Chelatase, EC 4.99.1.3
   Co2+ + Sirohydrochlorin <-> Cobalt-precorrin 2 + 2 H+  (cytosol)
   Genes: lhf:JCM16775_2391 or vbc:C5Q97_14600 or lhf:JCM16775_2428 or kal:KALB_1452 or lgo:JCM16774_2166

33. precorrin-6A reductase, EC 1.3.1.54
   NADPH + 2 H+ + Cobalt-precorrin 6 <-> Cobalt-precorrin 6B + NADP  (cytosol)
   Genes: lte:JMUB4039_2144

34. Ferroxidase, Iron Ii:Oxygen Oxidoreductase, EC 1.16.3.1
   O2 + 4 H+ + 4 Fe2+ <-> 4 fe3 + 2 H2O  (cytosol)
   Genes: bsol:FSW04_14200

35. (S)-4-Amino-5-oxopentanoate 4,5-aminomutase, EC 5.4.3.8
   L-Glutamate1-semialdehyde <-> 5-Aminolevulinate  (cytosol)
   Genes: lhf:JCM16775_1003

36. 5-Aminolevulinate hydro-lyase(adding 5-aminolevulinate and, EC 4.2.1.24
   2 5-Aminolevulinate -> 2 H2O + H+ + Porphobilinogen  (cytosol)
   Genes: lhf:JCM16775_0462

37. (4-[2-carboxyethyl]-3-[carboxymethyl]pyrrol-2-yl)methyltransferase (hydrolysing), EC 2.5.1.61, 4.3.1.8
   4 Porphobilinogen + H2O -> 4 NH3 + Hydroxymethylbilane  (cytosol)
   Genes: lba:Lebu_0029

38. Hydroxymethylbilane hydro-lyase(cyclizing), EC 4.2.1.75
   Hydroxymethylbilane <-> UroporphyrinogenIII + H2O  (cytosol)
   Genes: ial:IALB_0540 or lhf:JCM16775_2468